Alternate Carbon Metabolism in Bacillus vietnamensis NBRC 101237
Subsystem of EMBL GEMs Bacillus vietnamensis NBRC 101237, a genome-scale metabolic model of Bacillus vietnamensis NBRC 101237. It holds 72 reactions and 69 genes.
The model file names no subsystems; reactions are grouped by the subsystem or pathway that their identifiers have in BiGG, VMH, KEGG or MetaCyc, so a group may be only a fragment of its pathway.

1. 5-dehydro-D-gluconate reductase (5DGLCNR), EC 1.1.1.69
   5-Dehydro-D-gluconate + H+ + NADPH <=> D-Gluconate + NADP+  (cytosol)
   Genes: BN987_RS06125 [WP_034758496_1] or WP_061810152.1

2. Arbutin 6-phosphate glucohydrolase (AB6PGH), EC 3.2.1.86
   Arbutin 6-phosphate + H2O => D-Glucose 6-phosphate + Hydroquinone  (cytosol)
   Genes: WP_061809516.1

3. Phosphoglucomutase (PGMT), EC 5.4.2.5
   D-Glucose 1-phosphate <=> D-Glucose 6-phosphate  (cytosol)
   Genes: glmM [WP_034765828_1]

4. N-acetylmuramate 6-phosphate hydrolase (ACM6PH), EC 4.2.1.126
   N-acetylmuramate 6-phosphate + H2O => N-Acetyl-D-glucosamine 6-phosphate + D-Lactate  (cytosol)
   Genes: WP_061810381.1

5. N-acetylglucosamine-6-phosphate deacetylase (AGDC), EC 3.5.1.25
   N-Acetyl-D-glucosamine 6-phosphate + H2O => Acetate + D-Glucosamine 6-phosphate  (cytosol)
   Genes: WP_061811360.1

6. Glucosamine-6-phosphate deaminase (G6PDA), EC 3.5.99.6
   D-Glucosamine 6-phosphate + H2O => D-Fructose 6-phosphate + Ammonium  (cytosol)
   Genes: WP_061811361.1

7. Mannitol-1-phosphate 5-dehydrogenase (M1PD), EC 1.1.1.17
   D-Mannitol 1-phosphate + NAD+ <=> D-Fructose 6-phosphate + H+ + NADH  (cytosol)
   Genes: WP_061810104.1

8. Mannose-6-phosphate isomerase (MAN6PI), EC 5.3.1.8
   D-Mannose 6-phosphate <=> D-Fructose 6-phosphate  (cytosol)
   Genes: BN987_RS04175 [WP_034757637_1]

9. N-acetylmannosamine 6-phosphate epimerase (AMANAPEr), EC 5.1.3.9
   N-Acetyl-D-mannosamine 6-phosphate <=> N-Acetyl-D-glucosamine 6-phosphate  (cytosol)

10. Aldehyde dehydrogenase (propanal, NADP) (ALDD3y)
   H2O + NADP+ + Propanal => 2 H+ + NADPH + Propionate (n-C3:0)  (cytosol)
   Genes: adh [WP_034763851_1]

11. Propionate kinase (PPAKr), EC 2.7.2.15
   ADP + Propanoyl phosphate <=> ATP + Propionate (n-C3:0)  (cytosol)
   Genes: WP_051758302.1

12. Aldehyde dehydrogenase (butanal, NAD) (ALDD4)
   Butanal + H2O + NAD+ => Butyrate (n-C4:0) + 2 H+ + NADH  (cytosol)
   Genes: WP_061810008.1 or WP_061811053.1

13. N-acetyl-D-mannosamine kinase (AMANK), EC 2.7.1.60
   N-Acetyl-D-mannosamine + ATP => N-Acetyl-D-mannosamine 6-phosphate + ADP + H+  (cytosol)
   Genes: hprK [WP_034764299_1]

14. L-fucose isomerase (ARABDI), EC 5.3.1.3
   D Arabinose <=> D-Ribulose  (cytosol)
   Genes: mutS [WP_034759944_1]

15. Arginine deiminase (ARGDr), EC 3.5.3.6
   L-Arginine + H2O => L-Citrulline + Ammonium  (cytosol)
   Genes: WP_061809733.1 or WP_061809762.1

16. 6-phospho-beta-glucosidase (BGLA1)
   H2O + 6pgg c => D-Glucose 6-phosphate + D-Glucose  (cytosol)
   Genes: WP_061809516.1

17. 3,5-cyclic-nucleotide phosphodiesterase (CDGUNPD)
   H2O + Cyclic diguanosine monophosphate => H+ + 5-Phosphoguanylyl(3->5)guanosine  (cytosol)
   Genes: BN987_RS17200 [WP_051758466_1] or WP_061809549.1 or WP_061810379.1 or WP_061810390.1 or WP_061810798.1 or WP_061811177.1 or WP_061811236.1 or WP_061811292.1 or WP_082804711.1 or WP_082804784.1

18. Cytidine hydrolase (CYTDH), EC 3.2.2.8
   Cytidine + H2O => Cytosine + D-Ribose  (cytosol)
   Genes: BN987_RS11725 [WP_034761403_1]

19. Ribokinase (RBK), EC 2.7.1.15
   ATP + D-Ribose => ADP + H+ + Alpha-D-Ribose 5-phosphate  (cytosol)
   Genes: WP_061809191.1 or WP_061809634.1

20. Phosphopentomutase (PPM), EC 5.4.2, 5.4.2.2, 5.4.2.7
   Alpha-D-Ribose 1-phosphate <=> Alpha-D-Ribose 5-phosphate  (cytosol)
   Genes: WP_061809707.1

21. 2-dehydro-3-deoxygluconokinase (DDGLK), EC 2.7.1.45
   2-Dehydro-3-deoxy-D-gluconate + ATP => 2-Dehydro-3-deoxy-D-gluconate 6-phosphate + ADP + H+  (cytosol)
   Genes: WP_061808792.1

22. Deoxyribokinase (DRBK), EC 2.7.1.15
   ATP + Deoxyribose => 2-Deoxy-D-ribose 5-phosphate + ADP + H+  (cytosol)
   Genes: WP_061809634.1

23. Deoxyribose-phosphate aldolase (DRPA), EC 4.1.2.4
   2-Deoxy-D-ribose 5-phosphate => Acetaldehyde + Glyceraldehyde 3-phosphate  (cytosol)
   Genes: deoC [WP_034757484_1]

24. Acetaldehyde:ferredoxin oxidoreductase (ACAFDOR)
   Acetaldehyde + H2O + Ferredoxin (oxidized form 4:2) => Acetate + 3 H+ + Ferredoxin (reduced form 4:2)  (cytosol)

25. 4-methyl-2-oxopentaoate dehydrogenase (ferredoxin) (VOR1b)
   4-Methyl-2-oxopentanoate + CoA + Ferredoxin (oxidized form 4:2) <=> CO2 + H+ + Isovaleryl-CoA + Ferredoxin (reduced form 4:2)  (cytosol)

26. 3-oxoacid CoA-transferase (Succinyl-CoA: 3-methylbutanoate) (OCOAT2r)
   Succinyl-CoA + 3-Methylbutanoic acid <=> Succinate + Isovaleryl-CoA  (cytosol)

27. Aldehyde dehydrogenase (acetaldehyde, NAD) (ALDD2x), EC 1.2.1.5
   Acetaldehyde + H2O + NAD+ => Acetate + 2 H+ + NADH  (cytosol)
   Genes: adh [WP_034763851_1] or WP_061809902.1 or WP_061810008.1 or WP_061811053.1 or (WP_061810008.1 and WP_061811368.1)

28. Aldehyde dehydrogenase (acetaldehyde, NADP) (ALDD2y), EC 1.2.1.5
   Acetaldehyde + H2O + NADP+ => Acetate + 2 H+ + NADPH  (cytosol)
   Genes: adh [WP_034763851_1] or WP_061810008.1

29. Tagatose-bisphosphate aldolase (TGBPA), EC 4.1.2.40
   D-Tagatose 1,6-biphosphate <=> Dihydroxyacetone phosphate + Glyceraldehyde 3-phosphate  (cytosol)

30. Alkaline phosphatase (ALKP), EC 3.1.3.2
   Dihydroxyacetone phosphate + H2O => Dihydroxyacetone + Phosphate  (cytosol)
   Genes: WP_061808935.1 or WP_061809732.1

31. Phosphopentomutase 2 (deoxyribose) (PPM2), EC 5.4.2.7
   2-Deoxy-D-ribose 1-phosphate <=> 2-Deoxy-D-ribose 5-phosphate  (cytosol)
   Genes: WP_061809707.1

32. Fatty acid oxidation (Butanoyl-CoA ) (FAO4)
   Butanoyl-CoA + FAD + H2O + NAD+ => Acetoacetyl-CoA + FADH2 + H+ + NADH  (cytosol)

33. Beta-fructofuranosidase (FFSD), EC 3.2.1.26
   H2O + Sucrose 6-phosphate => D-Fructose + D-Glucose 6-phosphate  (cytosol)
   Genes: WP_061808893.1 or WP_082197397.1

34. Hexokinase (D-fructose:ATP) (HEX7), EC 2.7.1.4
   ATP + D-Fructose => ADP + D-Fructose 6-phosphate + H+  (cytosol)
   Genes: WP_061808781.1 or WP_061811357.1

35. Fructose-1-phosphate kinase (FRUK), EC 2.7.1.56
   ATP + D-Fructose 1-phosphate => ADP + D-Fructose 1,6-bisphosphate + H+  (cytosol)
   Genes: pfkB [WP_034763900_1]

36. A-galactosidase (melibiose) (GALS3), EC 3.2.1.22
   H2O + Melibiose => D-Galactose + D-Glucose  (cytosol)
   Genes: WP_061811148.1

37. Galactokinase (GALKr), EC 2.7.1.6
   ATP + D-Galactose <=> ADP + Alpha-D-Galactose 1-phosphate + H+  (cytosol)

38. UDPglucose--hexose-1-phosphate uridylyltransferase (UGLT), EC 2.7.7.12
   Alpha-D-Galactose 1-phosphate + UDPglucose <=> D-Glucose 1-phosphate + UDPgalactose  (cytosol)

39. UDPglucose 4-epimerase (UDPG4E), EC 5.1.3.2
   UDPglucose <=> UDPgalactose  (cytosol)
   Genes: WP_061808965.1 or WP_061809755.1 or WP_061811034.1

40. Glycerol kinase (GLYK), EC 2.7.1.30
   ATP + Glycerol => ADP + Glycerol 3-phosphate + H+  (cytosol)
   Genes: glpK [WP_034759358_1]

41. Hydroxypyruvate reductase (NADH) (HPYRRx), EC 1.1.1.81
   H+ + Hydroxypyruvate + NADH => (R)-Glycerate + NAD+  (cytosol)
   Genes: WP_061810629.1

42. Hydroxypyruvate reductase (NADPH) (HPYRRy), EC 1.1.1.81
   H+ + Hydroxypyruvate + NADPH => (R)-Glycerate + NADP+  (cytosol)
   Genes: WP_061810629.1

43. Ketoinositol reductase (INOSR)
   Myo-Inositol + NADP+ <=> H+ + NADPH + 2-Inosose  (cytosol)
   Genes: WP_061810527.1

44. B-galactosidase (LACZpp), EC 3.2.1.23
   H2O + Lactose => D-Galactose + D-Glucose  (periplasm)

45. Lactaldehyde dehydrogenase (LCADi), EC 1.2.1.22
   H2O + L-Lactaldehyde + NAD+ => 2 H+ + L-Lactate + NADH  (cytosol)
   Genes: adh [WP_034763851_1] or WP_061810008.1 or WP_061810318.1 or WP_061811053.1

46. Lacaldehyde reductase (S-propane-1,2-diol forming) (LCARS), EC 1.1.1.77
   H+ + L-Lactaldehyde + NADH <=> (S)-Propane-1,2-diol + NAD+  (cytosol)
   Genes: WP_061808740.1 or WP_061809902.1

47. Maltodextrin glucosidase (maltoheptaose) (MLTG5), EC 3.2.1.20
   H2O + Maltoheptaose => D-Glucose + Maltohexaose  (cytosol)
   Genes: WP_061810935.1 or WP_061811148.1

48. Maltodextrin glucosidase (maltohexaose) (MLTG4), EC 3.2.1.20
   H2O + Maltohexaose => D-Glucose + Maltopentaose  (cytosol)
   Genes: WP_061810935.1 or WP_061811148.1

49. Maltodextrin glucosidase (maltopentaose) (MLTG3), EC 3.2.1.74
   H2O + Maltopentaose => D-Glucose + Maltotetraose  (cytosol)
   Genes: WP_061810935.1 or WP_061811148.1

50. Maltodextrin glucosidase (maltotetraose) (MLTG2)
   H2O + Maltotetraose => D-Glucose + Maltotriose  (cytosol)
   Genes: WP_061810935.1 or WP_061811148.1

51. Maltodextrin glucosidase (maltotriose) (MLTG1), EC 3.2.1.20
   H2O + Maltotriose => D-Glucose + Maltose  (cytosol)
   Genes: WP_061810935.1 or WP_061811148.1

52. Methylmalonyl-CoA mutase (MMM)
   Succinyl-CoA => (S)-Methylmalonyl-CoA  (cytosol)
   Genes: WP_082804683.1

53. Methylmalonyl-CoA decarboxylase (MMCD), EC 4.1.1.9
   H+ + (S)-Methylmalonyl-CoA => CO2 + Propanoyl-CoA  (cytosol)

54. Phosphate acetyltransferase (PTA2), EC 2.3.1.8
   Phosphate + Propanoyl-CoA => CoA + Propanoyl phosphate  (cytosol)
   Genes: WP_061810855.1

55. Methylmalonyl-CoA epimerase (MME), EC 5.1.99.1
   (R)-Methylmalonyl-CoA <=> (S)-Methylmalonyl-CoA  (cytosol)
   Genes: mce [WP_034758111_1]

56. Methylmalonyl-CoA mutase (MMM2), EC 5.4.99.2
   Succinyl-CoA => (R)-Methylmalonyl-CoA  (cytosol)
   Genes: WP_082804683.1 or (WP_061809688.1 and WP_082804683.1)

57. Phenylacetate-CoA ligase (PACCOAL), EC 6.2.1.30
   ATP + CoA + Phenylacetic acid => AMP + Phenylacetyl-CoA + Diphosphate  (cytosol)
   Genes: WP_061810004.1

58. Ring 1,2-phenylacetyl-CoA epoxidase (NADPH) (PACCOAE)
   H+ + NADPH + O2 + Phenylacetyl-CoA => H2O + NADP+ + Ring 1,2-epoxyphenylacetyl-CoA  (cytosol)

59. Ring 1,2-epoxyphenylacetyl-CoA isomerase (oxepin-CoA forming) (REPHACCOAI)
   Ring 1,2-epoxyphenylacetyl-CoA <=> 2-oxepin-2(3H)-ylideneacetyl-CoA  (cytosol)
   Genes: WP_061809225.1 or WP_061811354.1

60. Oxepin-CoA hydrolase/ 3-oxo-5,6-dehydrosuberyl-CoA semialdehyde dehydrogenase (NADP+) (OXCOAHDH)
   2-oxepin-2(3H)-ylideneacetyl-CoA + 2 H2O + NADP+ => 3-oxo-5,6-dehydrosuberyl-CoA + 2 H+ + NADPH  (cytosol)

61. 3-oxo-5,6-dehydrosuberyl-CoA thiolase (OXDHCOAT), EC 2.3.1.223
   3-oxo-5,6-dehydrosuberyl-CoA + CoA => 2,3-dehydroadipyl-CoA + Acetyl-CoA  (cytosol)
   Genes: (WP_061809225.1 and WP_061810010.1) or (WP_061810010.1 and WP_061811354.1)

62. 2,3-dehydroadipyl-CoA hydratase (DHACOAH), EC 4.2.1.17
   2,3-dehydroadipyl-CoA + H2O <=> (3S)-3-Hydroxyadipyl-CoA  (cytosol)
   Genes: WP_061810007.1

63. 3-hydroxyadipyl-CoA dehydrogenase (NAD+) (HADPCOADH3), EC 1.1.1.35
   (3S)-3-Hydroxyadipyl-CoA + NAD+ <=> H+ + NADH + 3-Oxoadipyl-CoA  (cytosol)

64. Phosphofructokinase (PFK_2), EC 2.7.1.56
   ATP + D-Tagatose 6-phosphate => ADP + H+ + D-Tagatose 1,6-biphosphate  (cytosol)
   Genes: pfkA [WP_034756932_1]

65. Phosphoglycolate phosphatase (PGLYCP), EC 3.1.3.18
   2-Phosphoglycolate + H2O => Glycolate + Phosphate  (cytosol)
   Genes: BN987_RS11840 [WP_034761435_1] or ppaX [WP_034764291_1] or WP_061809297.1 or WP_061809352.1

66. Phosphomannomutase (PMANM), EC 5.4.2.8
   D-Mannose 1-phosphate <=> D-Mannose 6-phosphate  (cytosol)
   Genes: BN987_RS04175 [WP_034757637_1] or WP_061810938.1

67. Mannose 6-phosphate phosphatase (MN6PP)
   H2O + D-Mannose 6-phosphate => D-Mannose + Phosphate  (cytosol)
   Genes: WP_061810624.1

68. Hexokinase (D-mannose:ATP) (HEX4), EC 2.7.1.7
   ATP + D-Mannose => ADP + H+ + D-Mannose 6-phosphate  (cytosol)

69. Sucrose hydrolyzing enzyme (SUCR), EC 3.2.1.48
   H2O + Sucrose => D-Fructose + D-Glucose  (cytosol)
   Genes: WP_061808893.1 or WP_061810935.1 or WP_082197397.1

70. Trehalose-6-phosphate hydrolase (TRE6PH), EC 3.2.1.93
   H2O + Alpha,alpha'-Trehalose 6-phosphate => D-Glucose 6-phosphate + D-Glucose  (cytosol)
   Genes: WP_061810722.1

71. Alpha,alpha-trehalase (periplasm) (TREHpp), EC 3.2.1.28
   H2O + Trehalose => 2 D-Glucose  (periplasm)

72. Uridine hydrolase (URIH), EC 3.2.2.3
   H2O + Uridine => D-Ribose + Uracil  (cytosol)
   Genes: BN987_RS11725 [WP_034761403_1]

Genes: BN987_RS06125, WP_061810152.1, WP_061809516.1, WP_061810381.1, WP_061811360.1, adh, WP_061809902.1, WP_061810008.1, WP_061811053.1, WP_061811368.1, WP_061808935.1, WP_061809732.1, hprK, mutS, WP_061809733.1, WP_061809762.1, BN987_RS17200, WP_061809549.1, WP_061810379.1, WP_061810390.1, WP_061810798.1, WP_061811177.1, WP_061811236.1, WP_061811292.1, WP_082804711.1, WP_082804784.1, BN987_RS11725, WP_061808792.1, WP_061810007.1, WP_061809634.1, deoC, WP_061808893.1, WP_082197397.1, pfkB, WP_061811361.1, WP_061811148.1, glpK, WP_061808781.1, WP_061811357.1, WP_061810629.1, WP_061810527.1, WP_061810318.1, WP_061808740.1, WP_061810104.1, BN987_RS04175, WP_061810935.1, mce, WP_082804683.1, WP_061809688.1, WP_061810624.1, WP_061809225.1, WP_061810010.1, WP_061811354.1, WP_061810004.1, pfkA, BN987_RS11840, ppaX, WP_061809297.1, WP_061809352.1, glmM, WP_061810938.1, WP_051758302.1, WP_061809707.1, WP_061810855.1, WP_061809191.1, WP_061810722.1, WP_061808965.1, WP_061809755.1, WP_061811034.1